# Phytohormone action > ethylene > perception and signal transduction > receptor protein (ETR/ERS)

Organism: Schrenkiella parvula
Source: MapMan bin assignment (PLAZA 5.0)

Genes assigned to this bin (4):
Sp3g03420, Sp3g20800, Sp4g29460, SpUn0338_0010

Identifier: 11.5.2.1
Parent bin: Phytohormone action > ethylene > perception and signal transduction
